Homologous recombination - Mycetocola spongiae
KEGG pathway mspo03440
Organism: Mycetocola spongiae (Prokaryotes > Bacteria > Actinomycetota > Mycetocola)
Projected from a reference pathway through KEGG orthologs, so not all of it need apply to this organism.
Class: Genetic Information Processing > Replication and repair

[Genes]
  KXZ72_00715: single-stranded DNA-binding protein [K03111]
  KXZ72_09875: single-stranded DNA-binding protein [K03111]
  recF (KXZ72_09635): DNA replication/repair protein RecF [K03629]
  recO (KXZ72_01725): DNA repair protein RecO [K03584]
  recR (KXZ72_07505): recombination mediator RecR [K06187]
  recA (KXZ72_04865): recombinase RecA [K03553]
  polA (KXZ72_03450): DNA polymerase I [K02335; EC 2.7.7.7]
  ruvA (KXZ72_02430): Holliday junction branch migration protein RuvA [K03550]
  ruvB (KXZ72_02435): Holliday junction branch migration DNA helicase RuvB [K03551; EC 5.6.2.4]
  ruvC (KXZ72_02425): crossover junction endodeoxyribonuclease RuvC [K01159; EC 3.1.21.10]
  dnaE (KXZ72_03605): DNA polymerase III subunit alpha [K02337; EC 2.7.7.7]
  KXZ72_00785: hypothetical protein [K02338; EC 2.7.7.7]
  dnaN (KXZ72_09645): DNA polymerase III subunit beta [K02338; EC 2.7.7.7]
  KXZ72_07510: DNA polymerase III subunit gamma and tau [K02343; EC 2.7.7.7]
  KXZ72_01590: DNA polymerase III subunit delta [K02340; EC 2.7.7.7]
  KXZ72_07360: DNA polymerase III subunit delta' [K02341; EC 2.7.7.7]
  KXZ72_03095: 3'-5' exonuclease [K02342; EC 2.7.7.7]
  KXZ72_03115: DNA polymerase III subunit epsilon [K02342; EC 2.7.7.7]
  KXZ72_02615: primosomal protein N' [K04066; EC 5.6.2.4]
